Organism: Medicago truncatula
Source: MapMan bin assignment (PLAZA 5.0)

Genes assigned to this bin (1):
- Medtr5g013580

MapMan bin: RNA processing > RNA surveillance > non-canonical RNA decapping and decay > decapping nuclease (DXO1)
Identifier: 16.4.3.1
Parent bin: RNA processing > RNA surveillance > non-canonical RNA decapping and decay
